Metabolic network rhea_MOUSE of Mus musculus (Mouse): one group of reactions.

- 4-hydroxybenzoate polyprenyltransferase: diphosphate + 4-hydroxy-3-(all-trans-decaprenyl)benzoate <=> all-trans-decaprenyl diphosphate + 4-hydroxybenzoate [generic compartment 1]. Genes: Coq2 or Ubiad1
- hydroxymethylbilane synthase: hydroxymethylbilane + 4 NH4(+) <=> 4 porphobilinogen + H2O [generic compartment 1]. Genes: Hmbs
- 4-hydroxybenzoate polyprenyltransferase: diphosphate + 4-hydroxy-3-(all-trans-nonaprenyl)benzoate <=> 4-hydroxybenzoate + all-trans-nonaprenyl diphosphate [generic compartment 1]. Genes: Coq2
- glutathione transferase: 2,4-dinitrophenyl-S-glutathione + H(+) + chloride <=> 1-chloro-2,4-dinitrobenzene + glutathione [generic compartment 1]. Genes: Mgst2 or Ptges or Gstm4 or Lancl1
- N-acylneuraminate-9-phosphate synthase: N-acetyl-beta-neuraminate 9-phosphate + phosphate <=> aldehydo-N-acetyl-D-mannosamine 6-phosphate + phosphoenolpyruvate + H2O [generic compartment 1]. Genes: Nans
- androst-4-ene-3,17-dione <=> androst-5-ene-3,17-dione [generic compartment 1]. Genes: Hsd3b1 or Hsd3b2 or Gsta1 or Gsta3
- protein farnesyltransferase: L-cysteinyl-[protein] + (2E,6E)-farnesyl diphosphate <=> S-(2E,6E)-farnesyl-L-cysteinyl-[protein] + diphosphate [generic compartment 1]. Genes: Fnta or Fntb
- glutathione transferase: RX + glutathione <=> an S-substituted glutathione + a halide anion [generic compartment 1]. Genes: Gsta1 or Gsta3 or Gsto1 or Gsto2 or Mgst2 or Gsta2 or Gsta4 or Gstk1 or Gstm1 or Gstm2 or Gstm3 or Gstm4 or Gstm5 or Gstm6 or Gstm7 or Gstp1 or Gstp2 or Gstt1 or Gstt2 or Gstt3 or Gstt4 or Hpgds or Lancl1 or Gstz1 or Mgst1
- L-cysteinyl-[protein] + geranylgeranyl diphosphate <=> S-geranylgeranyl-L-cysteinyl-[protein] + diphosphate [generic compartment 1]. Genes: Fnta or Rabggta or Pggt1b or Rabggtb
- tRNA dimethylallyltransferase: adenosine(37) in tRNA + dimethylallyl diphosphate <=> N(6)-dimethylallyladenosine(37) in tRNA + diphosphate [generic compartment 1]. Genes: Trit1
- squalene synthase: 2 diphosphate + squalene + NAD(+) <=> NADH + 2 (2E,6E)-farnesyl diphosphate + H(+) [generic compartment 1]. Genes: Fdft1
- deoxyhypusine synthase: [eIF5A protein]-L-lysine + spermidine <=> [eIF5A protein]-deoxyhypusine + propane-1,3-diamine [generic compartment 1]. Genes: Dhps
- alkylglycerone-phosphate synthase: a long-chain fatty acid + a 1-O-alkylglycerone 3-phosphate <=> a long chain fatty alcohol + a 1-acylglycerone 3-phosphate [generic compartment 1]. Genes: Agps
- tRNA(Phe) (4-demethylwyosine(37)-C(7)) aminocarboxypropyltransferase: 4-demethylwyosine(37) in tRNA(Phe) + S-adenosyl-L-methionine <=> 4-demethyl-7-[(3S)-3-amino-3-carboxypropyl]wyosine(37) in tRNA(Phe) + S-methyl-5'-thioadenosine [generic compartment 1]. Genes: Tyw2
- 2-(3-amino-3-carboxypropyl)histidine synthase: L-histidyl-[translation elongation factor 2] + S-adenosyl-L-methionine <=> 2-[(3S)-amino-3-carboxypropyl]-L-histidyl-[translation elongation factor 2] + S-methyl-5'-thioadenosine [generic compartment 1]. Genes: Dph1
- alkylcobalamin dealkylase: cob(I)alamin-[alkylcobalamin reductase] + an S-substituted glutathione <=> apo-[alkylcobalamin reductase] + glutathione + an R-cob(III)alamin [generic compartment 1]. Genes: Mmachc
- 4-hydroxybenzoate polyprenyltransferase: a 4-hydroxy-3-(all-trans-polyprenyl)benzoate + diphosphate <=> an all-trans-polyprenyl diphosphate + 4-hydroxybenzoate [generic compartment 1]. Genes: Coq2
- tRNA-uridine aminocarboxypropyltransferase: a uridine in tRNA + S-adenosyl-L-methionine <=> a 3-[(3S)-3-amino-3-carboxypropyl]uridine in tRNA + S-methyl-5'-thioadenosine [generic compartment 1]. Genes: Dtwd1 or Dtwd2
- alkylcobalamin dealkylase: cob(I)alamin-[alkylcobalamin reductase] + S-methyl glutathione <=> apo-[alkylcobalamin reductase] + Methylcobalamin + glutathione [generic compartment 1]. Genes: Mmachc
- alkylcobalamin dealkylase: cob(I)alamin-[alkylcobalamin reductase] + S-adenosylglutathione <=> apo-[alkylcobalamin reductase] + adenosylcob(III)alamin + glutathione [generic compartment 1]. Genes: Mmachc
- rRNA small subunit aminocarboxypropyltransferase: an N(1)-methylpseudouridine in rRNA + S-adenosyl-L-methionine <=> N(1)-methyl-N(3)-[(3S)-3-amino-3-carboxypropyl]pseudouridine in rRNA + S-methyl-5'-thioadenosine [generic compartment 1]. Genes: Tsr3
- diphosphate + menaquinol-4 <=> menadiol + (2E,6E,10E)-geranylgeranyl diphosphate [generic compartment 1]. Genes: Ubiad1
- spermidine synthase: S-methyl-5'-thioadenosine + spermidine + H(+) <=> S-adenosyl 3-(methylsulfanyl)propylamine + putrescine [generic compartment 1]. Genes: Srm
- spermine synthase: S-methyl-5'-thioadenosine + H(+) + spermine <=> S-adenosyl 3-(methylsulfanyl)propylamine + spermidine [generic compartment 1]. Genes: Sms
- heme o synthase: diphosphate + Fe(II)-heme o <=> (2E,6E)-farnesyl diphosphate + heme b + H2O [generic compartment 1]. Genes: Cox10
- presqualene diphosphate synthase: diphosphate + presqualene diphosphate <=> 2 (2E,6E)-farnesyl diphosphate [generic compartment 1]. Genes: Fdft1
- squalene synthase: 2 diphosphate + squalene + NADP(+) <=> 2 (2E,6E)-farnesyl diphosphate + NADPH + H(+) [generic compartment 1]. Genes: Fdft1
- geranylgeranyl diphosphate synthase: diphosphate + (2E,6E,10E)-geranylgeranyl diphosphate <=> (2E,6E)-farnesyl diphosphate + isopentenyl diphosphate [generic compartment 1]. Genes: Ggps1
- methionine adenosyltransferase: diphosphate + S-adenosyl-L-methionine + phosphate <=> ATP + L-methionine + H2O [generic compartment 1]. Genes: Mat1a or Mat2a
- all-trans-decaprenyl-diphosphate synthase: 7 diphosphate + all-trans-decaprenyl diphosphate <=> (2E,6E)-farnesyl diphosphate + 7 isopentenyl diphosphate [generic compartment 1]. Genes: Pdss2 or Pdss1
- (2E,6E)-farnesyl diphosphate synthase: (2E)-geranyl diphosphate + isopentenyl diphosphate <=> diphosphate + (2E,6E)-farnesyl diphosphate [generic compartment 1]. Genes: Fdps or Ggps1
- (2E,6E)-farnesyl diphosphate synthase: (2E)-geranyl diphosphate + diphosphate <=> dimethylallyl diphosphate + isopentenyl diphosphate [generic compartment 1]. Genes: Fdps or Ggps1

Group: Transferases: transferring alkyl or aryl groups, other than methyl groups (EC 2.5)
